A KEGG organism pathway
Organism: Fusarium musae (Eukaryotes > Fungi > Ascomycetes > Sordariomycetes)
Genes are placed on KEGG's reference pathway by orthology. The organism may not use every step.

Genes
- J7337_006515: hypothetical protein [K03217]
- J7337_009278: hypothetical protein [K03106; EC 3.6.5.4]
- SEC61 (J7337_009342): translocon subunit [K10956]
- SBH1 (J7337_000357): Arf guanine nucleotide exchange factor sbh1 [K09481]
- J7337_008810: hypothetical protein [K07342]
- J7337_004639: hypothetical protein [K12275]
- J7337_002305: hypothetical protein [K09540]
- GRP78 (J7337_004027): 78 kDa glucose-regulated protein [K09490; EC 5.6.1.10]
- J7337_007112: hypothetical protein [K03104]
- J7337_010642: hypothetical protein [K03108]
- J7337_004662: hypothetical protein [K03107]
- J7337_006860: hypothetical protein [K03105]
- J7337_008260: hypothetical protein [K13431]
- J7337_002176: hypothetical protein [K12272]
- GET3 (J7337_005530): Golgi to ER traffic- protein [K01551; EC 7.3.2.7, 7.3.-.-]
- J7337_003001: hypothetical protein [K23387]
- J7337_006945: hypothetical protein [K23388]
- GET1 (J7337_011864): GET complex subunit get1 [K22384]
- J7337_006966: hypothetical protein [K22386]
- J7337_009652: hypothetical protein [K27164]
- J7337_000203: hypothetical protein [K27165]
- J7337_005230: hypothetical protein [K12946; EC 3.4.-.-]
- SEC11 (J7337_011431): Signal peptidase complex catalytic subunit [K13280; EC 3.4.21.89]

Name of this pathway: Protein export - Fusarium musae
KEGG pathway fmu03060
Class: Genetic Information Processing > Folding, sorting and degradation

The protein export is the active transport of proteins from the cytoplasm to the exterior of the cell, or to the periplasmic compartment in Gram-negative bacteria. The sec dependent pathway is the general protein export system that transports newly synthesized proteins into or across the cell membrane. The translocation channel is formed from a conserved trimeric membrane protein complex, called the Sec61/SecY complex. The twin-arginine translocation (Tat) pathway is another protein transport system that transports folded proteins in bacteria, archaea, and chloroplasts. Many Tat systems comprise three functionally different membrane proteins, TatA, TatB, and TatC, but TatA and TatE seem to have overlapping functions, with TatA having by far the more important role.
